AGORA2 Gemella morbillorum M424: Glyoxylate and dicarboxylate metabolism
Organism: Gemella morbillorum M424
3 reactions and 2 genes.
Reactions are grouped by the subsystem they have in other AGORA2 strains.

1. Glycolaldehyde dehydrogenase, EC 1.2.1.21
   glycolaldehyde + Water + Nicotinamide adenine dinucleotide <=> glycolate + 2 proton + Nicotinamide adenine dinucleotide - reduced  (cytoplasm)
   Genes: g.2334.peg.908

2. tartronate semialdehyde reductase irreversible
   2-Hydroxy-3-oxopropanoate + proton + Nicotinamide adenine dinucleotide - reduced => D-glycerate + Nicotinamide adenine dinucleotide  (cytoplasm)
   Genes: g.2334.peg.1310 or g.2334.peg.1310

3. tartronate semialdehyde reductase, NADP, EC 1.1.1.60
   2-Hydroxy-3-oxopropanoate + proton + Nicotinamide adenine dinucleotide phosphate - reduced <=> D-glycerate + Nicotinamide adenine dinucleotide phosphate  (cytoplasm)
   Genes: g.2334.peg.1310 or g.2334.peg.1310

Genes: g.2334.peg.908, g.2334.peg.1310